# Protein biosynthesis > ribosome biogenesis > small ribosomal subunit (SSU) > SSU proteome > component RPS24

Organism: Durio zibethinus
Source: MapMan bin assignment (PLAZA 5.0)

Genes assigned to this bin (4):
Duzib212G0949 Duzib128G0983 Duzib106G0764 Duzib177G0050

Identifier: 17.1.3.1.25
Parent bin: Protein biosynthesis > ribosome biogenesis > small ribosomal subunit (SSU) > SSU proteome
